Bacterial chemotaxis - Halomonas qaidamensis
KEGG pathway hqd02030
Organism: Halomonas qaidamensis (Prokaryotes > Bacteria > other Gammaproteobacteria > Halomonas)
The steps and any description are KEGG's general ones. This genome's genes are matched to them by orthology.
Class: Cellular Processes > Cell motility

Chemotaxis is the process by which cells sense chemical gradients in their environment and then move towards more favorable conditions. In chemotaxis, events at the receptors control autophosphorylation of the CheA histidine kinase, and the phosphohistidine is the substrate for the response regulator CheY, which catalyzes the transfer of the phosphoryl group to a conserved aspartate. The resulting CheY-P can interact with the switch mechanism in the motor. This interaction causes a change in behavior, such as in direction or speed of rotation of flagella.

## Interactions and regulation (reference wiring, genes placed by orthology)
* Key: -> activation, -| inhibition, => induced expression, =| repressed expression, --- binding, -+- dissociation, ..> indirect effect, -/- lost interaction, ... state change.
* cheA/K1Y77_15865 [cheA] -> cheY; cheB/K1Y77_00590 [cheB] (phosphorylation)
* cheB/K1Y77_00590 [cheB] -> K1Y77_01750 [mcp] group (K1Y77_01750 [mcp], K1Y77_02370 [mcp], K1Y77_07915 [mcp], K1Y77_10580 [mcp], K1Y77_13085 [mcp], K1Y77_14110 [mcp], K1Y77_15155 [mcp], K1Y77_15435 [mcp], K1Y77_15440 [mcp], K1Y77_15850 [mcp], K1Y77_00575 [tsr], K1Y77_00595 [tsr], K1Y77_06035 [tsr], K1Y77_06390 [tsr]); K1Y77_00580 [aer]/K1Y77_11450 [aer] (demethylation, inhibition)
* K1Y77_00580 [aer]/K1Y77_11450 [aer] -> the complex of cheW/K1Y77_15880 [cheW] + cheA/K1Y77_15865 [cheA]
* K1Y77_01750 [mcp] group -> the complex of cheW/K1Y77_15880 [cheW] + cheA/K1Y77_15865 [cheA]
* cheY ..> the complex of fliN + fliM + fliG
* the complex of fliN + fliM + fliG ..> the complex of motA/K1Y77_00640 [motA]/K1Y77_04650 [motA] + motB group (motB, K1Y77_00645 [motB], K1Y77_04655 [motB], K1Y77_11565 [motB])
* K1Y77_00585 [cheR]/K1Y77_15860 [cheR] -> K1Y77_01750 [mcp] group; K1Y77_00580 [aer]/K1Y77_11450 [aer] (methylation, inhibition)
* cheZ -| cheY (dephosphorylation)
* fliN -| cheY (dephosphorylation)
* Maltose -> malE
* D-Ribose -> K1Y77_14625 [rbsB]
* Serine -> K1Y77_00575 [tsr] group (K1Y77_00575 [tsr], K1Y77_00595 [tsr], K1Y77_06035 [tsr], K1Y77_06390 [tsr])
* K1Y77_00575 [tsr] group -> the complex of cheW/K1Y77_15880 [cheW] + cheA/K1Y77_15865 [cheA]

## Genes
* K1Y77_01750: nitrate- and nitrite sensing domain-containing protein [K03406]
* K1Y77_02370: MCP four helix bundle domain-containing protein [K03406]
* K1Y77_07915: methyl-accepting chemotaxis protein [K03406]
* K1Y77_10580: HAMP domain-containing protein [K03406]
* K1Y77_13085: PAS domain-containing methyl-accepting chemotaxis protein [K03406]
* K1Y77_14110: Tar ligand binding domain-containing protein [K03406]
* K1Y77_15155: cache domain-containing protein [K03406]
* K1Y77_15435: HAMP domain-containing protein [K03406]
* K1Y77_15440: HAMP domain-containing protein [K03406]
* K1Y77_15850: HAMP domain-containing protein [K03406]
* K1Y77_00575: HAMP domain-containing protein [K05874]
* K1Y77_00595: Tar ligand binding domain-containing protein [K05874]
* K1Y77_06035: Tar ligand binding domain-containing protein [K05874]
* K1Y77_06390: Tar ligand binding domain-containing protein [K05874]
* K1Y77_00580: PAS domain-containing protein [K03776]
* K1Y77_11450: PAS domain-containing protein [K03776]
* malE (K1Y77_06615): maltose/maltodextrin ABC transporter substrate-binding protein MalE [K10108]
* K1Y77_14625: sugar ABC transporter substrate-binding protein [K10439]
* cheA (K1Y77_00565): chemotaxis protein CheA [K03407; EC 2.7.13.3]
* K1Y77_15865: hybrid sensor histidine kinase/response regulator [K03407; EC 2.7.13.3]
* cheW (K1Y77_00570): chemotaxis protein CheW [K03408]
* K1Y77_15880: chemotaxis protein CheW [K03408]
* cheY (K1Y77_00600): chemotaxis response regulator CheY [K03413]
* cheZ (K1Y77_00605): protein phosphatase CheZ [K03414]
* K1Y77_00590: chemotaxis response regulator protein-glutamate methylesterase [K03412; EC 3.1.1.61, 3.5.1.44]
* cheB (K1Y77_15855): chemotaxis-specific protein-glutamate methyltransferase CheB [K03412; EC 3.1.1.61, 3.5.1.44]
* K1Y77_00585: chemotaxis protein CheR [K00575; EC 2.1.1.80]
* K1Y77_15860: protein-glutamate O-methyltransferase CheR [K00575; EC 2.1.1.80]
* fliG (K1Y77_00500): flagellar motor switch protein FliG [K02410]
* fliM (K1Y77_00470): flagellar motor switch protein FliM [K02416]
* fliN (K1Y77_00465): flagellar motor switch protein FliN [K02417]
* motA (K1Y77_00555): flagellar motor stator protein MotA [K02556]
* K1Y77_00640: MotA/TolQ/ExbB proton channel family protein [K02556]
* K1Y77_04650: MotA/TolQ/ExbB proton channel family protein [K02556]
* motB (K1Y77_00560): flagellar motor protein MotB [K02557]
* K1Y77_00645: OmpA family protein [K02557]
* K1Y77_04655: OmpA family protein [K02557]
* K1Y77_11565: OmpA family protein [K02557]
